Pathway: Degradation of flavonoids - Cronobacter malonaticus LMG 23826
KEGG pathway cmj00946
Organism: Cronobacter malonaticus LMG 23826 (Prokaryotes > Bacteria > Enterobacteria > Cronobacter)
Genes are placed on KEGG's reference pathway by orthology. The organism may not use every step.
Class: Metabolism > Biosynthesis of other secondary metabolites

## Reactions
Daidzin => Daidzein. Daidzin + H2O <=> Daidzein + beta-D-Glucose (R13051, EC 3.2.1.21). Catalysed by beta-glucosidase: AFK66_006570.
Genistin => Genistein. Genistin + H2O <=> Genistein + beta-D-Glucose (R13052, EC 3.2.1.21). Catalysed by beta-glucosidase: AFK66_006570.
Isoquercitrin => Quercetin. Isoquercitrin + H2O <=> Quercetin + beta-D-Glucose (R13065, EC 3.2.1.21). Catalysed by beta-glucosidase: AFK66_006570.
Naringenin 7-O-beta-D-glucoside => Naringenin. Naringenin 7-O-beta-D-glucoside + H2O <=> Naringenin + beta-D-Glucose (R13081, EC 3.2.1.21). Catalysed by beta-glucosidase: AFK66_006570.
